Transport in Dehalobacter restrictus DSM 9455 PER K23 DSM 9455
Subsystem of EMBL GEMs Dehalobacter restrictus DSM 9455 PER K23 DSM 9455, a genome-scale metabolic model of Dehalobacter restrictus DSM 9455 PER K23 DSM 9455. It holds 36 reactions and 35 genes.
The model file names no subsystems; reactions are grouped by the subsystem or pathway that their identifiers have in BiGG, VMH, KEGG or MetaCyc, so a group may be only a fragment of its pathway.

1. 4 aminobenzoate extracellular to cytosol
   4-Aminobenzoate [extracellular space] <-> 4-Aminobenzoate [cytosol]

2. L-arabinose transport via ABC system, EC 3.6.3.17
   ATP [cytosol] + H2O [cytosol] + L-Arabinose [extracellular space] -> ADP [cytosol] + L-Arabinose [cytosol] + H+ [cytosol] + Phosphate [cytosol]

3. Beta Alanine transport in via proton symport
   Beta-Alanine [extracellular space] + H+ [extracellular space] -> Beta-Alanine [cytosol] + H+ [cytosol]
   Genes: WP_025205902.1

4. Calcium efflux  via ABC system, EC 3.6.3, 3.6.3.8
   ATP [cytosol] + Calcium [cytosol] + H2O [cytosol] -> ADP [cytosol] + H+ [cytosol] + Phosphate [cytosol] + Calcium [extracellular space]
   Genes: WP_019226783.1

5. Calcium transport inout via proton antiporter
   Calcium [cytosol] + H+ [extracellular space] <-> H+ [cytosol] + Calcium [extracellular space]
   Genes: WP_025205824.1

6. Cadmium transport out via ABC system, EC 3.6.3.46
   ATP [cytosol] + Cadmium [cytosol] + H2O [cytosol] -> ADP [cytosol] + H+ [cytosol] + Phosphate [cytosol] + Cadmium [extracellular space]
   Genes: WP_019225631.1

7. Choline transport via ABC system
   ATP [cytosol] + H2O [cytosol] + Choline [extracellular space] -> ADP [cytosol] + Choline [cytosol] + H+ [cytosol] + Phosphate [cytosol]

8. Citrate transport in via Ni complex
   Citrate [extracellular space] + H+ [extracellular space] + Nickel [extracellular space] -> Citrate [cytosol] + H+ [cytosol] + Nickel [cytosol]

9. Cobalt transport via ABC system
   ATP [cytosol] + H2O [cytosol] + Co2+ [extracellular space] -> ADP [cytosol] + Co2+ [cytosol] + H+ [cytosol] + Phosphate [cytosol]
   Genes: (WP_019226630.1 and WP_025206231.1 and WP_038603431.1) or (WP_025205322.1 and WP_025205323.1 and WP_025205324.1)

10. Cytosine transport in via proton symport
   Cytosine [extracellular space] + H+ [extracellular space] -> Cytosine [cytosol] + H+ [cytosol]
   Genes: WP_025204948.1

11. Copper export via ATPase, EC 3.6.3.4
   ATP [cytosol] + Cu2+ [cytosol] + H2O [cytosol] -> ADP [cytosol] + H+ [cytosol] + Phosphate [cytosol] + Cu2+ [extracellular space]
   Genes: WP_025206109.1

12. Dodecanoate transport via proton symport
   Dodecanoate (n-C12:0) [periplasm] + H+ [periplasm] -> Dodecanoate (n-C12:0) [cytosol] + H+ [cytosol]

13. Dipeptide transport via ABC system  cgly
   ATP [cytosol] + H2O [cytosol] + Cys-Gly [extracellular space] -> ADP [cytosol] + Cys-Gly [cytosol] + H+ [cytosol] + Phosphate [cytosol]

14. Iron (II) transport via ABC system
   ATP [cytosol] + H2O [cytosol] + Fe2+ [extracellular space] -> ADP [cytosol] + Fe2+ [cytosol] + H+ [cytosol] + Phosphate [cytosol]
   Genes: WP_019224912.1 or WP_019226557.1 or (WP_015043780.1 and WP_025206097.1)

15. Folate transport via proton simport
   H+ [extracellular space] + Folate [extracellular space] <-> H+ [cytosol] + Folate [cytosol]

16. Formate transport in via proton symport
   Formate [extracellular space] + H+ [extracellular space] -> Formate [cytosol] + H+ [cytosol]
   Genes: WP_025204941.1

17. Galactitol transport via PEP:Pyr PTS
   Phosphoenolpyruvate [cytosol] + Galactitol [extracellular space] -> Galactitol 1-phosphate [cytosol] + Pyruvate [cytosol]

18. Glycine betaine transport via proton symport, reversible
   Glycine betaine [extracellular space] + H+ [extracellular space] <-> Glycine betaine [cytosol] + H+ [cytosol]

19. Hexadecanoate transport via proton symport
   H+ [periplasm] + Hexadecanoate (n-C16:0) [periplasm] -> H+ [cytosol] + Hexadecanoate (n-C16:0) [cytosol]
   Genes: WP_019224998.1

20. L histidine reversible transport via proton symport
   H+ [extracellular space] + L-Histidine [extracellular space] <-> H+ [cytosol] + L-Histidine [cytosol]
   Genes: WP_025205902.1

21. Indoleacetaldehyde transport  extracellular
   Indole 3 acetaldehyde [cytosol] <-> Indole 3 acetaldehyde [extracellular space]

22. Potassium transport via uniport (facilitated diffusion)
   Potassium [extracellular space] -> Potassium [cytosol]
   Genes: WP_019226308.1

23. L lysine transport out via proton antiport reversible
   L-Lysine [cytosol] + H+ [extracellular space] -> H+ [cytosol] + L-Lysine [extracellular space]
   Genes: WP_019225027.1

24. Magnesium transport via ABC system, EC 3.6.3.2
   ATP [cytosol] + H2O [cytosol] + Magnesium [extracellular space] -> ADP [cytosol] + H+ [cytosol] + Magnesium [cytosol] + Phosphate [cytosol]
   Genes: WP_025205486.1

25. Magnesium transport in/out via permease (no H+)
   Magnesium [extracellular space] -> Magnesium [cytosol]
   Genes: WP_019224628.1

26. Manganese transport in via proton symport
   H+ [extracellular space] + Mn2+ [extracellular space] -> H+ [cytosol] + Mn2+ [cytosol]
   Genes: WP_019225469.1

27. Molybdate transport via ABC system, EC 3.6.3.29
   ATP [cytosol] + H2O [cytosol] + Molybdate [extracellular space] -> ADP [cytosol] + H+ [cytosol] + Molybdate [cytosol] + Phosphate [cytosol]
   Genes: (WP_019224646.1 and WP_019224647.1 and WP_019226710.1) or (WP_019224646.1 and WP_019224647.1 and WP_019226707.1 and WP_019226710.1)

28. Methanesulfonate transport via ABC system
   ATP [cytosol] + H2O [cytosol] + Methanesulfonate [extracellular space] -> ADP [cytosol] + H+ [cytosol] + Methanesulfonate [cytosol] + Phosphate [cytosol]
   Genes: WP_019225929.1 and WP_019225930.1 and WP_019225931.1

29. Octadecanoate transport via proton symport
   H+ [periplasm] + Octadecanoate (n-C18:0) [periplasm] -> H+ [cytosol] + Octadecanoate (n-C18:0) [cytosol]

30. Octadecenoate transport via proton symport
   H+ [periplasm] + Octadecenoate (n-C18:1) [periplasm] -> H+ [cytosol] + Octadecenoate (n-C18:1) [cytosol]

31. PACt2r
   H+ [extracellular space] + Phenylacetic acid [extracellular space] <-> H+ [cytosol] + Phenylacetic acid [cytosol]

32. Phosphate transport via ABC system, EC 3.6.3.27
   ATP [cytosol] + H2O [cytosol] + Phosphate [extracellular space] -> ADP [cytosol] + H+ [cytosol] + 2 Phosphate [cytosol]
   Genes: WP_019224618.1

33. Phosphate transport in/out via three Na+ symporter
   3 Sodium [extracellular space] + Phosphate [extracellular space] -> 3 Sodium [cytosol] + Phosphate [cytosol]
   Genes: WP_019224950.1 or WP_019226168.1

34. Sulfate transport in via proton symport
   H+ [extracellular space] + Sulfate [extracellular space] -> H+ [cytosol] + Sulfate [cytosol]
   Genes: WP_025205231.1 or WP_025205521.1

35. Sulfur diffusion
   Sulfur [extracellular space] <-> Sulfur [cytosol]
   Genes: none (spontaneous)

36. Tetradecanoate transport via proton symport
   H+ [periplasm] + Tetradecanoate (n-C14:0) [periplasm] -> H+ [cytosol] + Tetradecanoate (n-C14:0) [cytosol]

Genes: WP_025205902.1, WP_019226783.1, WP_025205824.1, WP_019225631.1, WP_019226630.1, WP_025206231.1, WP_038603431.1, WP_025205322.1, WP_025205323.1, WP_025205324.1, WP_025204948.1, WP_025206109.1, WP_019224912.1, WP_019226557.1, WP_015043780.1, WP_025206097.1, WP_025204941.1, WP_019224998.1, WP_019226308.1, WP_019225027.1, WP_025205486.1, WP_019224628.1, WP_019225469.1, WP_019224646.1, WP_019224647.1, WP_019226710.1, WP_019226707.1, WP_019225929.1, WP_019225930.1, WP_019225931.1, WP_019224618.1, WP_019224950.1, WP_019226168.1, WP_025205231.1, WP_025205521.1